L-arginine biosynthesis I (via L-ornithine)

Organism: Trifolium pratense
Source: RedcloverCyc enzyme list, placed on PMN pathways by enzyme name (computationally predicted pathway/genome database)

Reactions in order:
1. 2 ATP + L-glutamine + hydrogen carbonate + H2O => L-glutamate + carbamoyl phosphate + 2 ADP + phosphate + 2 H+ (EC 6.3.5.5; CARBPSYN-RXN)
   enzyme: carbamoyl phosphate synthetase, encoded by TP57577_TGAC_V2_GENE11612, TP57577_TGAC_V2_GENE18713, TP57577_TGAC_V2_GENE3506
[L-ornithine biosynthesis I]
2. acetyl-CoA + L-glutamate => N-acetyl-L-glutamate + coenzyme A + H+ (EC 2.3.1.1; N-ACETYLTRANSFER-RXN)
   enzyme: N-acetylglutamate synthase, encoded by TP57577_TGAC_V2_GENE21854, TP57577_TGAC_V2_GENE11806, TP57577_TGAC_V2_GENE36111
3. N-acetyl-L-glutamate + ATP => N-acetylglutamyl-phosphate + ADP (EC 2.7.2.8; ACETYLGLUTKIN-RXN)
   enzyme: acetylglutamate kinase, encoded by TP57577_TGAC_V2_GENE12308
4. H+ + N-acetylglutamyl-phosphate + NADPH => N-acetyl-L-glutamate 5-semialdehyde + NADP+ + phosphate (EC 1.2.1.38; N-ACETYLGLUTPREDUCT-RXN)
   enzyme: N-acetylglutamylphosphate reductase, encoded by TP57577_TGAC_V2_GENE11154, TP57577_TGAC_V2_GENE14865
5. L-glutamate + N-acetyl-L-glutamate 5-semialdehyde <=> N-acetyl-L-ornithine + 2-oxoglutarate (EC 2.6.1.11; ACETYLORNTRANSAM-RXN)
   enzyme: N-acetylornithine aminotransferase, encoded by TP57577_TGAC_V2_GENE32122, TP57577_TGAC_V2_GENE39114, TP57577_TGAC_V2_GENE10177
6. N-acetyl-L-ornithine + H2O => L-ornithine + acetate (EC 3.5.1.16; ACETYLORNDEACET-RXN)
   no enzyme is linked to this step in the database
7. L-ornithine + carbamoyl phosphate <=> H+ + L-citrulline + phosphate (EC 2.1.3.3; ORNCARBAMTRANSFER-RXN)
   enzyme: ornithine carbamoyltransferase, encoded by TP57577_TGAC_V2_GENE12496, TP57577_TGAC_V2_GENE20180, TP57577_TGAC_V2_GENE13537
   follows step 1
8. L-aspartate + L-citrulline + ATP => H+ + L-arginino-succinate + diphosphate + AMP (EC 6.3.4.5; ARGSUCCINSYN-RXN)
   enzyme: argininosuccinate synthase, encoded by TP57577_TGAC_V2_GENE26144, TP57577_TGAC_V2_GENE20454, TP57577_TGAC_V2_GENE30011, TP57577_TGAC_V2_GENE36997, TP57577_TGAC_V2_GENE22577
9. L-arginino-succinate => L-arginine + fumarate (EC 4.3.2.1; ARGSUCCINLYA-RXN)
   enzyme: argininosuccinate lyase, encoded by TP57577_TGAC_V2_GENE6303

Genes (21): TP57577_TGAC_V2_GENE11612, TP57577_TGAC_V2_GENE18713, TP57577_TGAC_V2_GENE3506, TP57577_TGAC_V2_GENE21854, TP57577_TGAC_V2_GENE11806, TP57577_TGAC_V2_GENE36111, TP57577_TGAC_V2_GENE12308, TP57577_TGAC_V2_GENE11154, TP57577_TGAC_V2_GENE14865, TP57577_TGAC_V2_GENE32122, TP57577_TGAC_V2_GENE39114, TP57577_TGAC_V2_GENE10177, TP57577_TGAC_V2_GENE12496, TP57577_TGAC_V2_GENE20180, TP57577_TGAC_V2_GENE13537, TP57577_TGAC_V2_GENE26144, TP57577_TGAC_V2_GENE20454, TP57577_TGAC_V2_GENE30011, TP57577_TGAC_V2_GENE36997, TP57577_TGAC_V2_GENE22577, TP57577_TGAC_V2_GENE6303

Identifier: ARGSYN-PWY
Pathway class: L-arginine Biosynthesis
Sub-pathways: L-ornithine biosynthesis I
Linked pathways: L-glutamate -> L-glutamate Biosynthesis; L-aspartate -> L-aspartate biosynthesis
Evidence in the reference record: computational

Summary (from the reference record of this pathway):
In bacteria, fungi and plants, arginine is synthesized from ornithine. Ornithine can be formed either from the liner pathway (depicted here), or from the cyclic pathway (arginine biosynthesis II (acetyl cycle)). In the linear pathway, acetylornithine deacetylase (NAOD) is required for releasing ornithine from acetylornithine. NAOD activity has not been reported in plants. In the cyclic pathway, acetylornithine:N-acetylglutamate actyltransferase is required for releasing ornithine from acetylornithine. Arabidopsis homologs have been identified for catalyzing each of the steps in arginine biosynthesis. Yet, none has been demonstrated with enzyme activity experimentally.
